7,8-dihydroneopterin triphosphate biosynthesis in Schizosaccharomyces cryophilus OY26

Class: Cofactor biosynthesis. Proteins placed by automatic annotation (unreviewed entries).

Other members. Genes: SPOG_04563 (S9W4I8)
